Organism: Arthrobacter pityocampae. Proteins placed by automatic annotation (unreviewed entries).

Member: glucose-1-phosphate adenylyltransferase (EC 2.7.7.27). Genes: glgC (C4K88_04785, A0A2S5IZI6)
  alpha-D-glucose 1-phosphate + ATP + H(+) = ADP-alpha-D-glucose + diphosphate [RHEA:12120]
Member: maltokinase (EC 2.7.1.175). Genes: glgB (C4K88_14005, A0A2S5IU64)
  D-maltose + ATP = alpha-maltose 1-phosphate + ADP + H(+) [RHEA:31915]

Pathway: glycogen biosynthesis (glycan biosynthesis) in Arthrobacter pityocampae.
